phaeogem Undaria pinnatifida: pentose phosphate pathway (partial)
Organism: Undaria pinnatifida
3 reactions and 9 genes.

reaction | equation | compartment | EC | gene rule | PMID
RIBULP3EPIM-RXN: D-Ribulose-5-phosphate 3-epimerase | D-ribulose 5-phosphate <-> D-xylulose 5-phosphate | cytosol | - | (UNPIN0827CG0100) or (UNPIN0331CG0090) or (UNPIN1368CG0010) | -
1TRANSKETO-RXN: Sedoheptulose-7-phosphate:D-glyceraldehyde-3-phosphate | D-sedoheptulose 7-phosphate + D-glyceraldehyde 3-phosphate <-> D-ribose 5-phosphate + D-xylulose 5-phosphate | cytosol | - | (UNPIN0224CG0020) or (UNPIN0439CG0070 and UNPIN0439CG0030) or (UNPIN0354CG0140) or (UNPIN0279CG0040) or (UNPIN0279CG0150) | -
2TRANSKETO-RXN: D-Fructose 6-phosphate:D-glyceraldehyde-3-phosphate glycolaldehyde transferase | D-erythrose 4-phosphate + D-xylulose 5-phosphate <-> β-D-fructofuranose 6-phosphate + D-glyceraldehyde 3-phosphate | cytosol | - | (UNPIN0279CG0150) or (UNPIN0279CG0040) or (UNPIN0354CG0140) or (UNPIN0224CG0020) or (UNPIN0439CG0070 and UNPIN0439CG0030) | -